Protein biosynthesis > organelle machinery > plastidial ribosome > plastidial ribosome-associated proteins > hibernation-promoting factor (PSRP1)
Helianthus annuus, MapMan bin assignment (PLAZA 5.0)

Identifier: 17.7.2.3.1
Parent bin: Protein biosynthesis > organelle machinery > plastidial ribosome > plastidial ribosome-associated proteins

Genes assigned to this bin (1):
- HanXRQChr04g0105951
